Arginine degradation

Organism: Corchorus capsularis
Source: Plant Reactome R-CCP-1119289; GO: obsolete L-arginine catabolic process to proline via ornithine (GO:0010121)

Inferred computationally, by protein orthology, from the curated rice pathway; names of forms and residue numbers follow that pathway's proteins.

Part of: Amino acid biosynthesis

Steps, following the curated links (steps without a link are placed after those that make their inputs):

(1) Conversion of arginine to ornithine
H2O + L-Arg → Urea + L-Orn
Location: mitochondrial matrix
Enzyme or catalyst: CCACVL1_03373, arginase activity (EC 3.5.3.1)
Where:
  L-Arg = L-argininium(1+)
  L-Orn = L-ornithinium(1+)
Next: step 2

(2) Conversion of ornithine to glutamate g-semialdehyde
L-Orn + 2OG → L-Glu5S + L-Glu
Location: mitochondrial matrix
Enzyme or catalyst: CCACVL1_18987, L-ornithine transaminase activity (EC 2.6.1.13)
Where:
  2OG = 2-oxoglutarate(2-)
  L-Glu5S = L-glutamic 5-semialdehyde zwitterion
  L-Glu = L-glutamate(1-)

(3) Conversion of P5C to L-Pro
1PYR-5COOH + NAD(P)H + H+ → L-Pro + NAD(P)+
Location: cytosol
Enzyme or catalyst: CCACVL1_25558, pyrroline-5-carboxylate reductase activity (EC 1.5.1.2)
Where:
  1PYR-5COOH = (S)-1-pyrroline-5-carboxylate
  L-Pro = L-proline zwitterion

(4) Conversion of P5C to glutamate
1PYR-5COOH + NAD+ → NADH + H+ + L-Glu
Location: mitochondrial matrix
Enzyme or catalyst: CCACVL1_05381, L-glutamate gamma-semialdehyde dehydrogenase (NAD+) activity (EC 1.2.1.88)

Members (4): CCACVL1_03373, CCACVL1_05381, CCACVL1_18987, CCACVL1_25558